Glycolysis in Mucor lusitanicus CBS 277.49

Class: Carbohydrate degradation. Proteins placed by automatic annotation (unreviewed entries).

Sub-pathway: D-glyceraldehyde 3-phosphate and glycerone phosphate from D-glucose
Step 1 of 4: hexokinase (EC 2.7.1.1); glucokinase (EC 2.7.1.2). Genes: MUCCIDRAFT_187228 (A0A162QQ13)
  D-glucose + ATP = D-glucose 6-phosphate + ADP + H(+) [RHEA:17825]
  a D-hexose + ATP = a D-hexose 6-phosphate + ADP + H(+) [RHEA:22740]
Step 1 of 4: hexokinase (EC 2.7.1.1); glucokinase (EC 2.7.1.2). Genes: MUCCIDRAFT_150013 (A0A162YFE1), MUCCIDRAFT_190995 (A0A168I3I7)
  D-glucose + ATP = D-glucose 6-phosphate + ADP + H(+) [RHEA:17825]
  a D-hexose + ATP = a D-hexose 6-phosphate + ADP + H(+) [RHEA:22740]
  D-fructose + ATP = D-fructose 6-phosphate + ADP + H(+) [RHEA:16125]
Step 1 of 4: hexokinase (EC 2.7.1.1). Genes: MUCCIDRAFT_166544 (A0A168HRD3), MUCCIDRAFT_173434 (A0A168JTB0)
  a D-hexose + ATP = a D-hexose 6-phosphate + ADP + H(+) [RHEA:22740]
  D-fructose + ATP = D-fructose 6-phosphate + ADP + H(+) [RHEA:16125]
Step 2 of 4: glucose-6-phosphate isomerase (EC 5.3.1.9). Genes: pgi (MUCCIDRAFT_156228, A0A168LML8)
  alpha-D-glucose 6-phosphate = beta-D-fructose 6-phosphate [RHEA:11816]
Step 3 of 4: 6-phosphofructokinase (EC 2.7.1.11). Genes: MUCCIDRAFT_160159 (A0A168NMV9), MUCCIDRAFT_46833 (A0A168P1E7)
  beta-D-fructose 6-phosphate + ATP = beta-D-fructose 1,6-bisphosphate + ADP + H(+) [RHEA:16109]
Step 4 of 4: fructose-bisphosphate aldolase (EC 4.1.2.13). Genes: MUCCIDRAFT_155808 (A0A162TJU7), MUCCIDRAFT_148769 (A0A168HWE6)
  beta-D-fructose 1,6-bisphosphate = D-glyceraldehyde 3-phosphate + dihydroxyacetone phosphate [RHEA:14729]

Sub-pathway: D-glyceraldehyde 3-phosphate from glycerone phosphate
Step 1 of 1: triose-phosphate isomerase (EC 5.3.1.1). Genes: MUCCIDRAFT_156537 (A0A168KJN4)
  D-glyceraldehyde 3-phosphate = dihydroxyacetone phosphate [RHEA:18585]

Sub-pathway: pyruvate from D-glyceraldehyde 3-phosphate
Step 1 of 5: glyceraldehyde-3-phosphate dehydrogenase (phosphorylating) (EC 1.2.1.12); glyceraldehyde-3-phosphate dehydrogenase (NAD(P)(+)) (phosphorylating) (EC 1.2.1.59). Genes: MUCCIDRAFT_168026 (A0A168GND6), MUCCIDRAFT_154682 (A0A168PAQ1)
  D-glyceraldehyde 3-phosphate + phosphate + NAD(+) = (2R)-3-phospho-glyceroyl phosphate + NADH + H(+) [RHEA:10300]
Step 3 of 5: phosphoglycerate mutase (2,3-diphosphoglycerate-dependent) (EC 5.4.2.11); phosphoglycerate mutase (2,3-diphosphoglycerate-independent) (EC 5.4.2.12). Genes: MUCCIDRAFT_155997 (A0A162T9F2)
  (2R)-2-phosphoglycerate = (2R)-3-phosphoglycerate [RHEA:15901]
Step 4 of 5: phosphopyruvate hydratase (EC 4.2.1.11). Genes: MUCCIDRAFT_151644 (A0A162U1B9), MUCCIDRAFT_154100 (A0A168HUX0)
  (2R)-2-phosphoglycerate = phosphoenolpyruvate + H2O [RHEA:10164]
Step 5 of 5: pyruvate kinase (EC 2.7.1.40). Genes: MUCCIDRAFT_92590 (A0A162YNM2), MUCCIDRAFT_156910 (A0A168IDF3), MUCCIDRAFT_156746 (A0A168JI34)
  pyruvate + ATP = phosphoenolpyruvate + ADP + H(+) [RHEA:18157]

Not placed at a step:
Other members. Genes: MUCCIDRAFT_155844 (A0A162MTI7), MUCCIDRAFT_142800 (A0A162R7Z7), MUCCIDRAFT_36356 (A0A162TIL8), MUCCIDRAFT_147817 (A0A168IGP0), MUCCIDRAFT_145185 (A0A168KMQ5), MUCCIDRAFT_153099 (A0A168LUV3), MUCCIDRAFT_140988 (A0A168M543)
